Organism: Pararhizobium polonicum. Proteins placed by automatic annotation (unreviewed entries).

Member: anhydro-N-acetylmuramic acid kinase (EC 2.7.1.170). Genes: anmK (ADU59_27250, A0A1C7NTW4)
  1,6-anhydro-N-acetyl-beta-muramate + ATP + H2O = N-acetyl-D-muramate 6-phosphate + ADP + H(+) [RHEA:24952]

Pathway: peptidoglycan recycling (cell wall biogenesis) in Pararhizobium polonicum.
